Protein processing in endoplasmic reticulum - Temnothorax nylanderi
KEGG pathway tny04141
Organism: Temnothorax nylanderi (Eukaryotes > Animals > Insects > Hymenoptera)
The steps and any description are KEGG's general ones. This genome's genes are matched to them by orthology.
Only part of this genome's gene assignments is listed here.
Class: Genetic Information Processing > Folding, sorting and degradation

Interactions and regulation (reference wiring, genes placed by orthology)
- Key: -> activation, -| inhibition, => induced expression, =| repressed expression, --- binding, -+- dissociation, ..> indirect effect, -/- lost interaction, ... state change.
- Sec13/Sec31 --- Sec23/Sec24cd/Sec24ab; Sar1
- Ero1l -> Pdi/Wbl/139768292 [ERP29]
- Svip --- Ter94
- Ire1 -> Xbp1
- 139771439 [MAP2K7] -> Bsk

Genes
- 139771755: dolichyl-diphosphooligosaccharide---protein glycosyltransferase subunit 4 [K00730]
- Skpa (139776603): S-phase kinase-associated protein 1 [K03094]
- Eif2alpha (139771084): translation initiation factor 2 subunit 1 [K03237]
- Hsc70-4 (139770125): heat shock 70kDa protein 1/6/8 [K03283]
- 139778723: heat shock 70kDa protein 1/6/8 [K03283]
- Cul1 (139767733): cullin 1 [K03347]
- Roc1a (139774802): E3 ubiquitin-protein ligase RBX1 [K03868; EC 2.3.2.32]
- 139771439: mitogen-activated protein kinase kinase 7 [K04431; EC 2.7.12.2]
- Bsk (139777522): mitogen-activated protein kinase 8/9/10 (c-Jun N-terminal kinase) [K04440; EC 2.7.11.24]
- Ubqn (139773344): ubiquilin [K04523]
- 139768660: ubiquitin-conjugating enzyme E2 J2 [K04554; EC 2.3.2.23]
- Eff (139777449): ubiquitin-conjugating enzyme E2 D [K06689; EC 2.3.2.23]
- Stt3a (139773115): dolichyl-diphosphooligosaccharide---protein glycosyltransferase [K07151; EC 2.4.99.18]
- Stt3b (139777124): dolichyl-diphosphooligosaccharide---protein glycosyltransferase [K07151; EC 2.4.99.18]
- S2p (139769878): S2P endopeptidase [K07765; EC 3.4.24.85]
- Sar1 (139774998): GTP-binding protein SAR1 [K07953; EC 3.6.5.-]
- Calr (139772683): calreticulin [K08057]
- S1p (139784704): membrane-bound transcription factor site-1 protease [K08653; EC 3.4.21.112]
- Ire1 (139774504): serine/threonine-protein kinase/endoribonuclease IRE1 [K08852; EC 2.7.11.1, 3.1.26.-]
- Xbp1 (139779259): X box-binding protein 1 [K09027]
- Atf6 (139775503): cyclic AMP-dependent transcription factor ATF-6 alpha [K09054]
- Sec61beta (139773003): protein transport protein SEC61 subunit beta [K09481]
- Gp93 (139778606): heat shock protein 90kDa beta [K09487]
- Hsc70-3 (139770118): endoplasmic reticulum chaperone BiP [K09490; EC 5.6.1.10]
- Droj2 (139772828): DnaJ homolog subfamily A member 1 [K09502]
- Shv (139775167): DnaJ homolog subfamily B member 11 [K09517]
- P58ipk (139780671): DnaJ homolog subfamily C member 3 [K09523]
- 139773061: DnaJ homolog subfamily C member 5 [K09525]
- 139767798: DnaJ homolog subfamily C member 10 [K09530; EC 1.8.4.-]
- Sec63 (139779548): translocation protein SEC63 [K09540]
- 139769335: BCL2-associated athanogene 2 [K09556]
- 139784205: hsp70-interacting protein [K09562]
- Pdi (139778166): protein disulfide-isomerase A1 [K09580; EC 5.3.4.1]
- 139768292: endoplasmic reticulum protein 29 [K09586]
- Wbl (139778312): endoplasmic reticulum protein 29 [K09586]
- Edem2 (139775447): ER degradation enhancer, mannosidase alpha-like 3 [K10086]
- 139773931: F-box protein 6 [K10100]
- Ube2g1 (139780240): ubiquitin-conjugating enzyme E2 G1 [K10575; EC 2.3.2.23]
- Sip3 (139774689): E3 ubiquitin-protein ligase synoviolin [K10601; EC 2.3.2.27]
- 139778050: E3 ubiquitin-protein ligase AMFR [K10636; EC 2.3.2.36]
- 139770985: E3 ubiquitin-protein ligase RNF5/185 [K10666; EC 2.3.2.27]
- Rad23 (139777199): UV excision repair protein RAD23 [K10839]
- Ero1l (139786246): ERO1-like protein alpha [K10950; EC 1.8.4.-]
- Sec61alpha (139770830): protein transport protein SEC61 subunit alpha [K10956]
- Uggt (139777486): UDP-glucose:glycoprotein glucosyltransferase [K11718; EC 2.4.1.-]
- 139779109: ataxin-3 [K11863; EC 3.4.22.-]
- 139774788: dolichyl-diphosphooligosaccharide---protein glycosyltransferase subunit 1 (ribophorin I) [K12666]
- Ostdelta (139786065): dolichyl-diphosphooligosaccharide---protein glycosyltransferase subunit 2 (ribophorin II) [K12667]
- Ost48 (139772682): dolichyl-diphosphooligosaccharide---protein glycosyltransferase subunit DDOST/WBP1 [K12670]
- L(1)g0320 (139768488): translocon-associated protein subunit alpha [K13249]
- Ter94 (139767728): transitional endoplasmic reticulum ATPase [K13525]
- Der-2 (139769898): Derlin-2/3 [K13989]
- Sec13 (139774376): protein transport protein SEC13 [K14004]
- Sec31 (139775871): protein transport protein SEC31 [K14005]
- Sec23 (139785641): protein transport protein SEC23 [K14006]
- Sec24cd (139780633): protein transport protein SEC24 [K14007]
- Sec24ab (139782661): protein transport protein SEC24 [K14007]
- Tram (139767788): translocating chain-associated membrane protein 1 [K14010]
- Svip (139777366): small VCP/p97-interacting protein [K14014]
- 139786461: selenoprotein S [K14025]
- Hrd3 (139770293): SEL1 protein [K14026]
- Ostgamma (139781832): dolichyl-diphosphooligosaccharide---protein glycosyltransferase subunit MAGT1/TUSC3 [K19478]
- Alpha-man-ib (139774958): endoplasmic reticulum Man9GlcNAc2 1,2-alpha-mannosidase [K23741; EC 3.2.1.209]
- 139783280: oligosaccharyltransferase complex subunit OSTC [K26501]
- Kud (139780276): transmembrane protein 258 [K26502]
